EMBL GEMs Treponema bryantii NK4A124: Alanine and Aspartate Metabolism
Organism: Treponema bryantii NK4A124
8 reactions and 10 genes.
The model file names no subsystems; reactions are grouped by the subsystem or pathway that their identifiers have in BiGG, VMH, KEGG or MetaCyc, so a group may be only a fragment of its pathway.

reaction | equation | compartment | EC | gene rule | PMID
ALAR: Alanine racemase | L-Alanine <-> D-Alanine | cytosol | 5.1.1.1 | WP_022932644.1 | -
ALATA_L: L-alanine transaminase | 2-Oxoglutarate + L-Alanine <-> L-Glutamate + Pyruvate | cytosol | 2.6.1.2 | WP_022931692.1 | -
ASPTA: Aspartate transaminase | 2-Oxoglutarate + L-Aspartate <-> L-Glutamate + Oxaloacetate | cytosol | 2.6.1.1 | WP_022931449.1 or WP_022932778.1 or WP_081647493.1 | -
ASPTA6: E L-alanine-alpha-keto acid aminotransferase | L-Alanine + Oxaloacetate <-> L-Aspartate + Pyruvate | cytosol | 2.6.1.12 | WP_022931452.1 | -
ASNS1: Asparagine synthase (glutamine-hydrolysing) | L-Aspartate + ATP + L-Glutamine + H2O -> AMP + L-Asparagine + L-Glutamate + H+ + Diphosphate | cytosol | 6.3.5.4 | WP_022932788.1 | -
ASNS2: Asparagine synthetase | L-Aspartate + ATP + Ammonium -> AMP + L-Asparagine + H+ + Diphosphate | cytosol | 6.3.1.1 | WP_022931079.1 | -
ASPO1: L-aspartate oxidase | L-Aspartate + H2O + O2 -> Hydrogen peroxide + Ammonium + Oxaloacetate | cytosol | 1.4.3.2 | WP_022931429.1 | -
ASADi: Aspartate semialdehyde dehydrogenase  irreversible | 4-Phospho-L-aspartate + H+ + NADPH -> L-Aspartate 4-semialdehyde + NADP+ + Phosphate | cytosol | 1.2.1.11 | WP_022931212.1 | -